Organism: Zea mays Tzi8
Source: MaizeGDB_E2P2_Tzi8 E2P2 pathway table (computationally predicted pathway/genome database)

Steps:
1. UDP-α-D-galactose + myo-inositol => H+ + galactinol + UDP (EC 2.4.1.123)
   enzyme: inositol 3-alpha-galactosyltransferase, encoded by Zm00042ab015650, Zm00042ab346130, Zm00042ab413610
2. galactinol + sucrose => myo-inositol + raffinose (EC 2.4.1.82)
   enzyme: galactinol--sucrose galactosyltransferase, encoded by Zm00042ab063380, Zm00042ab080640, Zm00042ab113790, Zm00042ab125840, Zm00042ab288600, Zm00042ab294650, Zm00042ab317000
3. galactinol + raffinose => myo-inositol + stachyose (EC 2.4.1.67)
   no enzyme is linked to this step in the database

Genes (10): Zm00042ab015650, Zm00042ab346130, Zm00042ab413610, Zm00042ab063380, Zm00042ab080640, Zm00042ab113790, Zm00042ab125840, Zm00042ab288600, Zm00042ab294650, Zm00042ab317000

This is the pathway stachyose biosynthesis

Identifier: PWY-5337
Synonyms: raffinose biosynthesis
Pathway class: Oligosaccharide Biosynthesis
Evidence in the reference record: experimental
References: PMID 10334866, 11115877, 11846875, 15474032

Summary (from the reference record of this pathway):
General Information: Stachyose and raffinose are two members of the so-called 'raffinose series' of sucrosyl oligosaccharides (also known as raffinose family oligosaccharides, RFOs). Sucrosyl oligosaccharides represent a large portion of primary oligosaccharides in plants (defined as oligosaccharides synthesized by the action of a glycosyl transferase that mediates the transfer of a glycopyranosyl residue to either the glucopyranosyl or fructofuranosyl moiety of sucrose. They are differentiated from secondary oligosaccharides which are generated by the hydrolysis of higher oligosaccharides, polysaccharides or heterosides. For review, see ). Members of the raffinose series occur at least in traces in each plant family; it is one of the most widespread sucrosyl oligosaccharide series in flowering plants and might even be ubiquitous (see for review). This series comprises raffinose, stachyose, verbascose,ajugose (see also ajugose biosynthesis I (galactinol-dependent)) as well as several other compounds with a higher degree of polymerization (DP; the highest is a nonasaccharide; none of these higher-DP oligosaccharides in the series have not yet been named). The sugars of this series consist of α1,6-linked chains of D-galactose attached to the 6-glucosyl position of sucrose. They are synthesized in leaves, roots and tubers. Raffinose is usually found in all parts of the plants including seeds, unless another sucrosyl oligosaccharide series prevails. Stachyose is often the main oligosaccharide in storage organs although variations occur between species. Functionally, these soluble carbohydrates are used for carbon transport and storage by the plant, although they have also been reported as possibly acting as protective agents during maturation of drying seeds and during cold stress [PMID 12223781, 11115899]. Sugars of this series have long been considered as undesirable non-digestible factors that promote flatulence. Recently, however, it has been suggested that they might have beneficial effects on the gut microflora. Moreover, they have been suggested for non-food applications (organ preservation) [PMID 11308150]. Enzymes of the pathway: The first step of the biosynthesis starts with the formation of the unusual galactosyl donor galactinol. The enzyme allowing the formation of this compound is galactinol synthase, which catalyzes the transfer of a galactosyl residue from UDP-galactose onto myo-inositol [UDP-galactose:myo-inositol (1-α-D) galactosyltransferase]. Several enzymes with this activity have been characterized and purified. The only known function of galactinol is in the biosynthesis of RFOs; it has therefore been postulated that galactinol synthase might be the committed and regulatory step for the synthesis of these compounds. The following step consists in the transfer of galactosyl units from galactinol to sucrose to form raffinose, the first RFO of the series. The enzyme catalyzing this reaction is known as raffinose synthase (galactinol:sucrose 6-galactosyltransferase). Stachyose is formed by the additional incorporation of a galactosyl unit to raffinose by a stachyose synthase (galactinol:raffinose 6-galactosyltransferase).
